One subsystem of 2259134.3 (emmamglass/PATHGENN), a genome-scale metabolic model of Sutterella megalosphaeroides: 5 reactions and 5 genes.
The model file names no subsystems; reactions are grouped by the subsystem or pathway that their identifiers have in BiGG, VMH, KEGG or MetaCyc, so a group may be only a fragment of its pathway.
Identifiers like sutt:SUTMEG_10650 are KEGG genes, often of other species, which seem to stand in for this genome's matching genes.

1. Lactate Racemase, EC 5.1.2.1
   L-Lactate <=> D-Lactate  (cytosol)
   Genes: sutt:SUTMEG_10650

2. (R)-Lactate:ferricytochrome-c 2-oxidoreductase, EC 1.1.2.4
   2 Cytochrome c3+ + D-Lactate <=> Pyruvate + 2 H+ + 2 Cytochrome c2+  (cytosol)
   Genes: rru:Rru_A0442

3. ATP:pyruvate, water phosphotransferase, EC 2.7.9.2
   H2O + ATP + Pyruvate => Phosphate + AMP + Phosphoenolpyruvate + 3 H+  (cytosol)
   Genes: sutt:SUTMEG_09130

4. Malate Dehydrogenase (Oxaloacetate Decarboxylating) (Nadp+), EC 1.1.1.40
   NADP + L-Malate <=> NADPH + CO2 + Pyruvate  (cytosol)
   Genes: sutt:SUTMEG_00230

5. Acylphosphatase, EC 3.6.1.7
   H2O + Acetylphosphate => Phosphate + Acetate + H+  (cytosol)
   Genes: pecq:AD017_30410

Subsystem: Pyruvate metabolism